Organism: Boseaceae bacterium BT-24-1, genome GCA_025846845.1 (Alphaproteobacteria); 7 of 13 orthologous groups of one pathway present.

- PanB, Ketopantoate hydroxymethyltransferase (COG0413; EC 2.1.2.11): OIU35_02405 (MCV9935205.1, 273 aa)
  (6R)-5,10-methylene-5,6,7,8-tetrahydrofolate + 3-methyl-2-oxobutanoate + H2O = 2-dehydropantoate + (6S)-5,6,7,8-tetrahydrofolate
- PanE, Ketopantoate reductase (COG1893; EC 1.1.1.169): OIU35_01265 (MCV9934981.1, 352 aa), OIU35_05265 (MCV9935764.1, 338 aa), OIU35_11185 (MCV9936926.1, 307 aa), OIU35_27695 (MCV9940157.1, 346 aa)
  (R)-pantoate + NADP(+) = 2-dehydropantoate + NADPH + H(+)
- PanC, Pantothenate synthetase (pantoate--beta-alanine ligase, AMP-forming) (COG0414; EC 6.3.2.1): OIU35_26075 (MCV9939836.1, 282 aa)
  (R)-pantoate + beta-alanine + ATP = (R)-pantothenate + AMP + diphosphate + H(+)
- CoaA, Pantothenate kinase (COG1072; EC 2.7.1.33): OIU35_17075 (MCV9938071.1, 324 aa), OIU35_19160 (MCV9938470.1, 209 aa)
  (R)-pantothenate + ATP = (R)-4'-phosphopantothenate + ADP + H(+)
- CoaBC, Phosphopantothenoylcysteine synthetase (COG0452; EC 4.1.1.36;EC 6.3.2.5): OIU35_28220 (MCV9940261.1, 422 aa)
  N-[(R)-4-phosphopantothenoyl]-L-cysteine + H(+) = (R)-4'-phosphopantetheine + CO2; (R)-4'-phosphopantothenate + L-cysteine + CTP = N-[(R)-4-phosphopantothenoyl]-L-cysteine + CMP + diphosphate + H(+)
- CoaD, Phosphopantetheine adenylyltransferase (COG0669; EC 2.7.7.3): OIU35_02590 (MCV9935242.1, 166 aa)
  (R)-4'-phosphopantetheine + ATP + H(+) = 3'-dephospho-CoA + diphosphate
- CoaE, Dephospho-CoA kinase (COG0237; EC 2.7.1.24): OIU35_17395 (MCV9938134.1, 203 aa)
  3'-dephospho-CoA + ATP = ADP + CoA + H(+)
Not found in this genome: PanD (COG0853), GadA (COG0076), aPPS (COG1701), PanK (COG5146), PoK (COG1829), CAB4 (COG1019)

Pathway or system: Pantothenate/CoA biosynthesis.
